# RNA biosynthesis > transcriptional regulation > bZIP  transcription factor superfamily > TGA transcription factor activity

Organism: Solanum lycopersicum
Source: MapMan bin assignment (PLAZA 5.0)

RNA biosynthesis > transcriptional regulation > bZIP  transcription factor superfamily > TGA transcription factor activity > transcription factor (TGA) (13):
- LOC101247526 (transcription factor TGA2.3-like)
- LOC101250172 (bZIP transcription factor TGA10-like)
- LOC101251993 (transcription factor TGA9)
- LOC101253982 (transcription factor TGA1)
- LOC101255681 (TGACG-sequence-specific DNA-binding protein TGA-1A)
- LOC101265431 (transcription factor TGA1)
- LOC543600 (transcription factor TGA2.2)
- NITF (leucine-zipper transcription factor)
- Solyc10g080410.3
- Solyc11g068370.3
- TGA2 (transcription factor TGA2)
- TGA2.3 (transcription factor TGA2.3)
- TGA5 (transcription factor TGA5)

RNA biosynthesis > transcriptional regulation > bZIP  transcription factor superfamily > TGA transcription factor activity > transcriptional co-activator (BOP) (3):
- BOP3 (BLADE-ON-PETIOLE protein BOP3)
- BOP2 (BLADE-ON-PETIOLE protein BOP2)
- BOP1 (BLADE-ON-PETIOLE protein BOP1)

Identifier: 15.5.4.4
Parent bin: RNA biosynthesis > transcriptional regulation > bZIP  transcription factor superfamily
Child terms with annotated genes: RNA biosynthesis > transcriptional regulation > bZIP  transcription factor superfamily > TGA transcription factor activity > transcription factor (TGA) (13); RNA biosynthesis > transcriptional regulation > bZIP  transcription factor superfamily > TGA transcription factor activity > transcriptional co-activator (BOP) (3)
